A KEGG organism pathway
Organism: Pontibacillus chungwhensis (Prokaryotes > Bacteria > Bacilli > Pontibacillus)
Derived from the reference map by orthology, which does not show that the pathway is active here.

[Reaction sequence 1]
1) D-Glucose 1-phosphate => dTDP-glucose. dTTP + D-Glucose 1-phosphate <=> Diphosphate + dTDP-glucose (R02328, EC 2.7.7.24). Catalysed by glucose-1-phosphate thymidylyltransferase: rfbA (QNI29_19120).
2) dTDP-glucose => dTDP-4-oxo-6-deoxy-D-glucose. dTDP-glucose <=> dTDP-4-oxo-6-deoxy-D-glucose + H2O (R06513, EC 4.2.1.46). Catalysed by dTDP-glucose 4,6-dehydratase: rfbB (QNI29_19105).
3) dTDP-4-oxo-6-deoxy-D-glucose <=> dTDP-4-dehydro-beta-L-rhamnose (R06514, EC 5.1.3.13). Catalysed by dTDP-4-dehydrorhamnose 3,5-epimerase: rfbC (QNI29_19115).
4) dTDP-4-dehydro-beta-L-rhamnose => dTDP-L-rhamnose. dTDP-L-rhamnose + NADP+ <=> dTDP-4-dehydro-beta-L-rhamnose + NADPH + H+ (R02777, EC 1.1.1.133). Catalysed by dTDP-4-dehydrorhamnose reductase: rfbD (QNI29_19110).

[Reaction sequence 2]
1) UDP-N-acetyl-alpha-D-glucosamine <=> UDP-N-acetyl-D-mannosamine (R00420, EC 5.1.3.14). Catalysed by UDP-N-acetylglucosamine 2-epimerase (non-hydrolysing): wecB (QNI29_19455).
2) UDP-N-acetyl-D-mannosamine => UDP-N-acetyl-D-mannosaminouronate. UDP-N-acetyl-D-mannosamine + 2 NAD+ + H2O <=> UDP-N-acetyl-D-mannosaminouronate + 2 NADH + 2 H+ (R03317, EC 1.1.1.336). Catalysed by UDP-N-acetyl-D-mannosaminuronic acid dehydrogenase: QNI29_19285.

[Further reactions]
UDP-N-acetyl-alpha-D-glucosamine => UDP-2-acetamido-4-dehydro-2,6-dideoxyglucose. UDP-N-acetyl-alpha-D-glucosamine <=> UDP-2-acetamido-4-dehydro-2,6-dideoxyglucose + H2O (R10266, EC 4.2.1.135). Catalysed by UDP-N-acetylglucosamine 4,6-dehydratase: QNI29_19180.
UDP-glucose => UDP-glucuronate. UDP-glucose + H2O + 2 NAD+ <=> UDP-glucuronate + 2 NADH + 2 H+ (R00286, EC 1.1.1.22). Catalysed by UDPglucose 6-dehydrogenase: QNI29_20345.
D-glycero-beta-D-manno-Heptose 1,7-bisphosphate => D-glycero-beta-D-manno-Heptose 1-phosphate. D-glycero-beta-D-manno-Heptose 1,7-bisphosphate + H2O <=> D-glycero-beta-D-manno-Heptose 1-phosphate + Orthophosphate (R05647, EC 3.1.3.82). Catalysed by D-glycero-D-manno-heptose 1,7-bisphosphate phosphatase: QNI29_05270.
UDP-N-acetyl-alpha-D-glucosamine => UDP-N-acetyl-2-amino-2-deoxy-D-glucuronate. UDP-N-acetyl-alpha-D-glucosamine + 2 NAD+ + H2O <=> UDP-N-acetyl-2-amino-2-deoxy-D-glucuronate + 2 NADH + 2 H+ (R00421, EC 1.1.1.136). Catalysed by UDP-N-acetyl-D-glucosamine dehydrogenase: QNI29_06995.
D-glycero-alpha-D-manno-Heptose 1,7-bisphosphate => D-glycero-alpha-D-manno-Heptose 1-phosphate. D-glycero-alpha-D-manno-Heptose 1,7-bisphosphate + H2O <=> D-glycero-alpha-D-manno-Heptose 1-phosphate + Orthophosphate (R09771, EC 3.1.3.83). Catalysed by D-glycero-D-manno-heptose 1,7-bisphosphate phosphatase: QNI29_05270.
D-Glucose 1-phosphate <=> UDP-glucose. UTP + D-Glucose 1-phosphate <=> Diphosphate + UDP-glucose (R00289, EC 2.7.7.9). Catalysed by UTP--glucose-1-phosphate uridylyltransferase: galU (QNI29_18240), galU (QNI29_18460).
N-Acetyl-alpha-D-glucosamine 1-phosphate => UDP-N-acetyl-alpha-D-glucosamine. UTP + N-Acetyl-alpha-D-glucosamine 1-phosphate <=> Diphosphate + UDP-N-acetyl-alpha-D-glucosamine (R00416, EC 2.7.7.23). Catalysed by bifunctional UDP-N-acetylglucosamine pyrophosphorylase / glucosamine-1-phosphate N-acetyltransferase: glmU (QNI29_00340), QNI29_07010.

[Compounds on the reference map, across all species]
UDP-glucose; UDP-N-acetyl-alpha-D-glucosamine; GDP-mannose; D-Glucose 1-phosphate; CMP-N-acetylneuraminate; UDP-glucuronate; D-Ribulose 5-phosphate; UDP-N-acetyl-D-galactosamine; N-Acetylneuraminate; D-Mannose 6-phosphate; GDP-L-fucose; CDP-glucose; D-Mannose 1-phosphate; N-Acetyl-D-mannosamine; dTDP-4-dehydro-beta-L-rhamnose; dTDP-glucose; Ferricytochrome b5; Ferrocytochrome b5; D-Arabinose 5-phosphate; UDP-N-acetyl-D-mannosamine; 3-Deoxy-D-manno-octulosonate; CDP-4-dehydro-6-deoxy-D-glucose; GDP-4-dehydro-6-deoxy-D-mannose; CDP-abequose; UDP-L-rhamnose; UDP-L-iduronate; GDP-6-deoxy-D-talose; GDP-6-deoxy-D-mannose; dTDP-6-deoxy-beta-L-talose; dTDP-L-rhamnose; N-Glycoloyl-neuraminate; CDP-3,6-dideoxy-D-glucose; CDP-3,6-dideoxy-D-mannose; CMP-N-glycoloylneuraminate; UDP-4-dehydro-6-deoxy-D-glucose; CMP-3-deoxy-D-manno-octulosonate; N-Acetyl-D-mannosamine 6-phosphate; dTDP-4-amino-4,6-dideoxy-D-glucose; CDP-4-dehydro-3,6-dideoxy-D-glucose; dTDP-4-amino-4,6-dideoxy-D-galactose; 3-Deoxy-D-manno-octulosonate 8-phosphate; N-Acetyl-alpha-D-glucosamine 1-phosphate; UDP-N-acetyl-2-amino-2-deoxy-D-glucuronate; UDP-2-acetamido-4-dehydro-2,6-dideoxyglucose; UDP-2-acetamido-4-amino-2,4,6-trideoxy-alpha-D-glucose; Sedoheptulose 7-phosphate; dTDP-4-acetamido-4,6-dideoxy-D-glucose; UDP-N-acetyl-D-mannosaminouronate; N-Acetylneuraminate 9-phosphate; ADP-D-glycero-beta-D-manno-heptose; ADP-L-glycero-beta-D-manno-heptose; dTDP-D-fucose; D-glycero-beta-D-manno-Heptose 7-phosphate; D-glycero-beta-D-manno-Heptose 1-phosphate; D-glycero-beta-D-manno-Heptose 1,7-bisphosphate; dTDP-4-oxo-6-deoxy-D-glucose; dTDP-3-oxo-6-deoxy-D-glucose; dTDP-3-amino-3,6-dideoxy-D-glucose; UDP-N-acetyl-D-galactosaminuronic acid; UDP-L-Ara4N; UDP-L-Ara4FN; UDP-L-Ara4O; Undecaprenyl phosphate alpha-L-Ara4FN; Undecaprenyl phosphate alpha-L-Ara4N; CDP-4-dehydro-3,6-dideoxy-D-glucose epimer; CDP-ascarylose; UDP-4-keto-rhamnose; UDP-2,3-diacetamido-2,3-dideoxy-alpha-D-glucuronate; UDP-2,3-diacetamido-2,3-dideoxy-alpha-D-mannuronate; UDP-2-acetamido-2,6-dideoxy-beta-L-arabino-hexos-4-ulose; D-glycero-alpha-D-manno-Heptose 7-phosphate; D-glycero-alpha-D-manno-Heptose 1,7-bisphosphate; D-glycero-alpha-D-manno-Heptose 1-phosphate; GDP-D-glycero-alpha-D-manno-heptose; dTDP-3-amino-3,6-dideoxy-alpha-D-galactopyranose; dTDP-3-dehydro-6-deoxy-alpha-D-galactopyranose; UDP-4-amino-4,6-dideoxy-N-acetyl-beta-L-altrosamine; UDP-2,4-bis(acetamido)-2,4,6-trideoxy-beta-L-altropyranose; 2,4-Bis(acetamido)-2,4,6-trideoxy-beta-L-altropyranose; Pseudaminic acid; CMP-pseudaminic acid; dTDP-3-acetamido-3,6-dideoxy-alpha-D-galactopyranose; UDP-N,N'-diacetylbacillosamine; UDP-2-acetamido-3-amino-2,3-dideoxy-alpha-D-glucuronate; UDP-2-acetamido-2-deoxy-alpha-D-ribo-hex-3-uluronate; dTDP-4-acetamido-4,6-dideoxy-alpha-D-galactose; N,N'-Diacetyllegionaminate; CMP-N,N'-diacetyllegionaminate; 2,4-Diacetamido-2,4,6-trideoxy-D-mannopyranose; GDP-4-dehydro-3,6-dideoxy-alpha-D-mannose; GDP-beta-L-colitose; GDP-4-amino-4,6-dideoxy-alpha-D-mannose; GDP-4-acetamido-4,6-dideoxy-alpha-D-mannose; dTDP-alpha-D-fucofuranose; UDP-2-acetamido-2,6-dideoxy-beta-L-talose; UDP-2-acetamido-2,6-dideoxy-beta-L-lyxo-4-hexulose; UDP-N-acetyl-beta-L-fucosamine; 3-Deoxy-D-glycero-D-galacto-non-2-ulopyranosonate; 3-Deoxy-D-glycero-D-galacto-non-2-ulopyranosonate 9-phosphate; CMP-3-deoxy-D-glycero-D-galacto-non-2-ulopyranosonate; UDP-2-acetamido-2-deoxy-alpha-D-galacturonamide; UDP-2,3-dideoxy-2-acetamido-3-acetamidino-alpha-D-mannuronic acid; UDP-2-acetamido-4-(D-alanylamino)-2,4,6-trideoxy-alpha-D-glucopyranose; UDP-2-acetamido-4-(D-alanylamino)-2,4,6-trideoxy-alpha-D-mannopyranose; 2-Acetamido-4-(D-alanylamino)-2,4,6-trideoxy-D-mannopyranose; 5-N-Acetyl-7-N-(D-alanyl)-legionaminic acid; CMP-5-N-acetyl-7-N-(D-alanyl)-legionaminic acid; UDP-2,4-diacetamido-2,4,6-trideoxy-beta-L-idose; UDP-2,4-diacetamido-2,4,6-trideoxy-beta-L-gulose; 2,4-Diacetamido-2,4,6-trideoxy-beta-L-gulose; 5,7-Diacetamido-3,5,7,9-tetradeoxy-L-glycero-D-galacto-non-2-ulosonic acid; CMP-5,7-diacetamido-3,5,7,9-tetradeoxy-L-glycero-D-galacto-non-2-ulosonic acid; dTDP-3-acetamido-3,6-dideoxy-alpha-D-glucose; UDP-2-acetamido-2,6-dideoxy-alpha-D-galactose; UDP-2-acetamido-2,6-dideoxy-alpha-D-glucose; UDP-2,6-dideoxy-2-acetamidino-beta-L-galactose; UDP-4-amino-4,6-dideoxy-N-acetyl-beta-L-idosamine; GDP-N-formyl-alpha-D-perosamine; UDP-2-acetamido-4-amino-2,4,6-trideoxy-D-galactose; UDP-2-acetamido-2-deoxy-L-altruronic acid; UDP-N-acetyl-alpha-D-xylosamine; UDP-yelosamine

This pathway is O-Antigen nucleotide sugar biosynthesis - Pontibacillus chungwhensis.
KEGG pathway pchu00541
Class: Metabolism > Glycan biosynthesis and metabolism

[Modules complete in this genome]
dTDP-L-Rha biosynthesis, Glc-1P => dTDP-L-Rha (M00793)
UDP-ManNAcA biosynthesis, UDP-GlcNAc => UDP-ManNAcA (M01014)

[Related pathways]
Pentose phosphate pathway; Fructose and mannose metabolism; Amino sugar and nucleotide sugar metabolism
